Fatty acid biosynthesis in Enterococcus asini ATCC 700915

Class: Lipid metabolism. Proteins placed by automatic annotation (unreviewed entries).

Member: beta-ketoacyl-[acyl-carrier-protein] synthase III (EC 2.3.1.180). Genes: fabH (UAS_00749, R2S119)
  malonyl-[ACP] + acetyl-CoA + H(+) = 3-oxobutanoyl-[ACP] + CO2 + CoA [RHEA:12080]
Member: 3-oxoacyl-[acyl-carrier-protein] reductase (EC 1.1.1.100). Genes: UAS_00752 (R2Q1G7)
  a (3R)-hydroxyacyl-[ACP] + NADP(+) = a 3-oxoacyl-[ACP] + NADPH + H(+) [RHEA:17397]
Member: beta-ketoacyl-[acyl-carrier-protein] synthase I (EC 2.3.1.41); beta-ketoacyl-[acyl-carrier-protein] synthase II (EC 2.3.1.179). Genes: UAS_00753 (R2SLV8)
  a fatty acyl-[ACP] + malonyl-[ACP] + H(+) = a 3-oxoacyl-[ACP] + holo-[ACP] + CO2 [RHEA:22836]
  (9Z)-hexadecenoyl-[ACP] + malonyl-[ACP] + H(+) = 3-oxo-(11Z)-octadecenoyl-[ACP] + holo-[ACP] + CO2 [RHEA:55040]
Other members. Genes: acpP (UAS_02108, R2RXC0), UAS_00754 (R2S125), acpP (UAS_00750, R2S8N6)
